Organism: Homo sapiens
Evidence: text mining, prediction, high-throughput screens or automatic expansion of pathway diagrams; not curated as such by hand

Text-mined or predicted regulation:
Transcription factors without a cited paper, each regulates transcription of [this gene product]: CTCF, E2F4, EGR1, MITF, STAT1, TFAP2C [PAZAR, DoRothEA confidence D]; ETS1 [JASPAR, PAZAR, DoRothEA confidence C]

Intercellular roles and location: intracellular, transmembrane

Target: VMA21
Identifier: Q3ZAQ7
Protein name: Vacuolar ATPase assembly integral membrane protein VMA21